DUMP biosynthesis in Chauna torquata

Class: Pyrimidine metabolism. Proteins placed by automatic annotation (unreviewed entries).

Sub-pathway: dUMP from dCTP (dUTP route)
Step 2 of 2: dUTP diphosphatase (EC 3.6.1.23). Genes: Dut (CHATOR_R10638, A0A7L0K9V8)
  dUTP + H2O = dUMP + diphosphate + H(+) [RHEA:10248]
